A KEGG organism pathway
Organism: Galbibacter sp. BG1 (Prokaryotes > Bacteria > Bacteroidota > Galbibacter)
Projected from a reference pathway through KEGG orthologs, so not all of it need apply to this organism.
Only part of this genome's gene assignments is listed here.

[Genes]
HX109_09640: phospho-N-acetylmuramoyl-pentapeptide-transferase [K01000; EC 2.7.8.13]
alr (HX109_06225): alanine racemase [K01775; EC 5.1.1.1]
HX109_08785: D-alanine--D-alanine ligase [K01921; EC 6.3.2.4]
HX109_08690: UDP-N-acetylmuramoyl-tripeptide--D-alanyl-D-alanine ligase [K01929; EC 6.3.2.10]
murG (HX109_09655): undecaprenyldiphospho-muramoylpentapeptide beta-N-acetylglucosaminyltransferase [K02563; EC 2.4.1.227]
HX109_01535: M15 family metallopeptidase [K08641; EC 3.4.13.22]

The pathway described above: Vancomycin resistance - Galbibacter sp. BG1
KEGG pathway gaa01502
Class: Human Diseases > Drug resistance: antimicrobial

Vancomycin (VCM) is a glycopeptide antibiotic agent that inhibits the synthesis of peptidolgycan in the production of bacterial cell walls. It is active in most Gram-positive bacteria and acts by binding to the D-Ala-D-Ala C-terminus of pentapeptide, thus blocking the addition of subunits to the peptidoglycan backbone. The resistance to VCM was first described among enterococci in the late 1980s in Europe. Subsequently, vancomycin-resistant enteococci (VRE) have been observed in many countries. The genes encoding resistance are carried on plasmids that can tranfer themselves from cell to cell and on tranponsons that can jump from plamids to the chromosome. Up to now, at least six resistance operon types are characterized, namely VanA, VanB, VanC, VanD, VanE and VanG. The VanA and VanB operons are detected on plasmids or in the chromosome, whereas the rest are found in the chromosome. In addition, Streptomyces, which is non-pathogenic, non-glycopeptide-producing actinomycete, also shows high-level resistance to VCM. In Streptomyces, novel genes (vanK and vanJ) are characterized with no counterparts found in the resistance clusters of pathogenic bacteria. The expression of vancomycin resistance pathway is induced by the VanS-VanR two component system, and D-Ala-D-Lac or D-Ala-D-Ser dipsipeptides are formed in place of D-Ala-D-Ala dipeptide. Thus, VCM cannot bind to pentadepsipeptide[D-Lac] or pentadepsipeptide[D-Ser]. The D-Ala-D-Lac variation shows high levels of resistance to VCM, especially in VanA type, wheras the D-Ala-D-Ser variation shows low levels of resistance. The modified pepidoglycan can interact with cross-linking enzymes (PBPs), thus cell wall is successfully formed.

[Related pathways]
Peptidoglycan biosynthesis
